A KEGG organism pathway
Organism: Oryza sativa japonica (Japanese rice) (Eukaryotes > Plants > Monocots > Grass family)
Projected from a reference pathway through KEGG orthologs, so not all of it need apply to this organism.

## Reaction sequence 1
1) L-Glutamate => gamma-L-Glutamyl-L-cysteine. ATP + L-Glutamate + L-Cysteine <=> ADP + Orthophosphate + gamma-L-Glutamyl-L-cysteine (R00894, EC 6.3.2.2). Catalysed by glutamate---cysteine ligase: gcs (4337696), GSH1-2 (4343165).
2) gamma-L-Glutamyl-L-cysteine => Glutathione. ATP + gamma-L-Glutamyl-L-cysteine + Glycine <=> ADP + Orthophosphate + Glutathione (R00497, EC 6.3.2.3). Catalysed by glutathione synthase: 4351008, 9272324.

## Further reactions
gamma-L-Glutamyl-L-cysteine => L-Cysteine + 5-Oxoproline. gamma-L-Glutamyl-L-cysteine <=> 5-Oxoproline + L-Cysteine (R02743, EC 4.3.2.9). Catalysed by gamma-glutamylcyclotransferase, plant: 4329321, 4335982.
5-Oxoproline => L-Glutamate. ATP + 5-Oxoproline + 2 H2O <=> ADP + Orthophosphate + L-Glutamate (R00251, EC 3.5.2.9). Catalysed by 5-oxoprolinase (ATP-hydrolysing): 9270353.
NADPH + Glutathione disulfide => NADP+ + Glutathione. 2 Glutathione + NADP+ <=> Glutathione disulfide + NADPH + H+ (R00115, EC 1.8.1.7). Catalysed by glutathione reductase (NADPH): GR (4331112), 4331719, 4348623.
Glutathione => Glutathione disulfide. Hydrogen peroxide + 2 Glutathione <=> Glutathione disulfide + 2 H2O (R00274, EC 1.11.1.9). Catalysed by glutathione peroxidase: 4330235, 4332876, 4336627, 4340341, 4350287.
Glutathione => Cys-Gly + L-Glutamate. Glutathione + H2O <=> Cys-Gly + L-Glutamate (R00494, EC 3.4.19.13). Catalysed by gamma-glutamyltranspeptidase / glutathione hydrolase / leukotriene-C4 hydrolase: 4324525, 4324526, 4336033.
Cys-Gly => Glycine + L-Cysteine. Cys-Gly + H2O <=> L-Cysteine + Glycine (R00899, EC 3.4.11.1, 3.4.11.2). Catalysed by leucyl aminopeptidase: 4352123; aminopeptidase N: AAP-S (4346337).
Glutathione <=> Glutathione disulfide. Dehydroascorbate + 2 Glutathione <=> Glutathione disulfide + Ascorbate (R01108, EC 1.8.5.1). Catalysed by glutathione dehydrogenase/transferase: 4337622, 4340581.
Glutathione + L-Amino acid => (5-L-Glutamyl)-L-amino acid + Cys-Gly. Glutathione + L-Amino acid <=> Cys-Gly + (5-L-Glutamyl)-L-amino acid (R01262, EC 2.3.2.2). Catalysed by gamma-glutamyltranspeptidase / glutathione hydrolase / leukotriene-C4 hydrolase: 4324525, 4324526, 4336033.
(5-L-Glutamyl)-L-amino acid <=> 5-Oxoproline + L-Amino acid (R03749, EC 4.3.2.9). Catalysed by gamma-glutamylcyclotransferase, plant: 4329321, 4335982.
RX + Glutathione => R-S-Glutathione. RX + Glutathione <=> Halide + R-S-Glutathione (R03522, EC 2.5.1.18). Catalysed by glutathione S-transferase: 136353765, 4324574, 4325437, 4325642, 4325643, 4325704, 4325707, 4325709, B1039D07.2 (4325710), 4325712, 4325715, 4325763, 4325764, 4325765, 4325766, 4325768, 4326483, 4326828, GST-II (4326887), 4331532, 4331533, 4331534, 4331535, GSTZ5 (4332455), 4332456, 4333371, 4333555, 4333870, GST1 (4334347), 4337814, 4338787, 4342499, 4343183, 4346877, 4347319, 4348461, 4348549, 4348924, 4349167, 4349169, 4349181, 4349185, 4349188, 4349190, 4349191, 4349192, 4349196, 4349197, 4349198, 4349200, 4349201, 4349202, 4349203, 4349204, 4349205, GSTU6 (4349207), 4349210, 4349270, 4350808, 9268428, 9269614; glutathione dehydrogenase/transferase: 4337622, 4340581.
R-S-Glutathione => R-S-Cysteinylglycine + L-Glutamate. R-S-Glutathione + H2O <=> R-S-Cysteinylglycine + L-Glutamate (R03916, EC 2.3.2.2). Catalysed by gamma-glutamyltranspeptidase / glutathione hydrolase / leukotriene-C4 hydrolase: 4324525, 4324526, 4336033.
R-S-Cysteinylglycine => S-Substituted L-cysteine + Glycine. R-S-Cysteinylglycine + H2O <=> S-Substituted L-cysteine + Glycine (R04951, EC 3.4.11.1, 3.4.11.2). Catalysed by leucyl aminopeptidase: 4352123; aminopeptidase N: AAP-S.
Glutathione => Glutathione disulfide. 2 Glutathione + ROOH <=> Glutathione disulfide + H2O + ROH (R12578, EC 1.11.1.27). Catalysed by peroxiredoxin 6: R1C-Prx (4344045), 4344046.
Tryparedoxin => Tryparedoxin disulfide. 2'-Deoxyribonucleoside diphosphate + Tryparedoxin disulfide + H2O <=> Ribonucleoside diphosphate + Tryparedoxin (R08363, EC 1.17.4.1). Catalysed by ribonucleoside-diphosphate reductase subunit M1: 4331059, 4340258; ribonucleoside-diphosphate reductase subunit M2: 4339981, 9266846.
Trypanothione => Trypanothione disulfide. 2'-Deoxyribonucleoside diphosphate + Trypanothione disulfide + H2O <=> Ribonucleoside diphosphate + Trypanothione (R08364, EC 1.17.4.1). Catalysed by ribonucleoside-diphosphate reductase subunit M1: 4331059, 4340258; ribonucleoside-diphosphate reductase subunit M2: 4339981, 9266846.
NADP+ => NADPH. Isocitrate + NADP+ <=> 2-Oxoglutarate + CO2 + NADPH + H+ (R00267, EC 1.1.1.42). Catalysed by isocitrate dehydrogenase: 4324176, 4327213, 4336353, 4339674.
NADP+ => NADPH. 6-Phospho-D-gluconate + NADP+ <=> D-Ribulose 5-phosphate + CO2 + NADPH + H+ (R01528, EC 1.1.1.44). Catalysed by 6-phosphogluconate dehydrogenase: G6PGH1 (4339892), 6PGDH2 (4350528).
NADP+ => NADPH. beta-D-Glucose 6-phosphate + NADP+ <=> D-Glucono-1,5-lactone 6-phosphate + NADPH + H+ (R02736, EC 1.1.1.363, 1.1.1.49). Catalysed by glucose-6-phosphate 1-dehydrogenase: 4329889, 4332659, 4333103, 4336209, 4342988.
Ascorbate => Dehydroascorbate. Ascorbate + Hydrogen peroxide <=> Dehydroascorbate + 2 H2O (R00644, EC 1.11.1.11). Catalysed by L-ascorbate peroxidase: APX8 (4329643), APX1 (4332474), APX3 (4335202), APX7 (4335896), APX2 (4344397), APX4 (4346247), APX6 (4351663), APX5 (4351664), 9269342.
L-Ornithine => Putrescine. L-Ornithine <=> Putrescine + CO2 (R00670, EC 4.1.1.17). Catalysed by ornithine decarboxylase: 4335010, 4347746.
Putrescine => Spermidine. S-Adenosylmethioninamine + Putrescine <=> 5'-Methylthioadenosine + Spermidine (R01920, EC 2.5.1.16). Catalysed by spermidine synthase: 4328910, 4341195, OsJ_23928 (4342996).
Cadaverine => Aminopropylcadaverine. S-Adenosylmethioninamine + Cadaverine <=> 5'-Methylthioadenosine + Aminopropylcadaverine (R08359, EC 2.5.1.16). Catalysed by spermidine synthase: 4328910, 4341195, OsJ_23928.

## Compounds on the reference map, across all species
NADPH; NADP+; Acetyl-CoA; L-Glutamate; Glycine; Glutathione; Ascorbate; L-Ornithine; L-Cysteine; Glutathione disulfide; Putrescine; L-Amino acid; Spermidine; gamma-L-Glutamyl-L-cysteine; Spermine; RX; Cys-Gly; Cadaverine; 5-Oxoproline; Trypanothione; R-S-Glutathione; Trypanothione disulfide; Bis-gamma-glutamylcystine; (5-L-Glutamyl)-L-amino acid; Dehydroascorbate; S-Substituted L-cysteine; S-Substituted N-acetyl-L-cysteine; R-S-Cysteinylglycine; Glutathionylspermidine; Glutathionylspermine; Bis(glutathionyl)spermine; Bis(glutathionyl)spermine disulfide; Aminopropylcadaverine; Glutathionylaminopropylcadaverine; Homotrypanothione; Homotrypanothione disulfide; Tryparedoxin; Tryparedoxin disulfide

Name of this pathway: Glutathione metabolism - Oryza sativa japonica (Japanese rice)
KEGG pathway osa00480
Class: Metabolism > Metabolism of other amino acids

## Modules complete in this genome
Glutathione biosynthesis, glutamate => glutathione (M00118)

## Related pathways
Arginine biosynthesis; Alanine, aspartate and glutamate metabolism; Cysteine and methionine metabolism; Taurine and hypotaurine metabolism; Cyanoamino acid metabolism

## References
Josch C et al. Identification of cytosolic leucyl aminopeptidase (EC 3.4.11.1) as the major cysteinylglycine-hydrolysing activity in rat liver. Biol Chem 384:213-8 (2003) doi:10.1515/BC.2003.023
Chu L et al. A 52-kDa leucyl aminopeptidase from treponema denticola is a cysteinylglycinase that mediates the second step of glutathione metabolism. J Biol Chem 283:19351-8 (2008) doi:10.1074/jbc.M801034200
Cappiello M et al. New role for leucyl aminopeptidase in glutathione turnover. Biochem J 378:35-44 (2004) doi:10.1042/BJ20031336
Suzuki H et al. Aminopeptidases A, B, and N and dipeptidase D are the four cysteinylglycinases of Escherichia coli K-12. J Bacteriol 183:1489-90 (2001) doi:10.1128/JB.183.4.1489-1490.2001
Oza SL et al. Trypanothione biosynthesis in Leishmania major. Mol Biochem Parasitol 139:107-16 (2005) doi:10.1016/j.molbiopara.2004.10.004
Oza SL et al. Characterization of recombinant glutathionylspermidine synthetase/amidase from Crithidia fasciculata. Biochem J 364:679-86 (2002) doi:10.1042/BJ20011370
Tetaud E et al. Cloning and characterization of the two enzymes responsible for trypanothione biosynthesis in Crithidia fasciculata. J Biol Chem 273:19383-90 (1998) PMID:9677355
Ariyanayagam MR et al. Bis(glutathionyl)spermine and other novel trypanothione analogues in Trypanosoma cruzi. J Biol Chem 278:27612-9 (2003) doi:10.1074/jbc.M302750200
Oza SL et al. Properties of trypanothione synthetase from Trypanosoma brucei. Mol Biochem Parasitol 131:25-33 (2003) doi:10.1016/S0166-6851(03)00176-2
Oza SL et al. A single enzyme catalyses formation of Trypanothione from glutathione and spermidine in Trypanosoma cruzi. J Biol Chem 277:35853-61 (2002) doi:10.1074/jbc.M204403200
Comini M et al. Trypanothione synthesis in crithidia revisited. J Biol Chem 280:6850-60 (2005) doi:10.1074/jbc.M404486200
Hunter KJ et al. Identification and biosynthesis of N1,N9-bis(glutathionyl)aminopropylcadaverine (homotrypanothione) in Trypanosoma cruzi. Eur J Biochem 226:1019-27 (1994) PMID:7813456
Krauth-Siegel RL et al. The parasite-specific trypanothione metabolism of trypanosoma and leishmania. Biol Chem 384:539-49 (2003) doi:10.1515/BC.2003.062
Krauth-Siegel RL and Comini MA. Redox control in trypanosomatids, parasitic protozoa with trypanothione-based thiol metabolism. Biochim Biophys Acta 1780:1236-48 (2008) doi:10.1016/j.bbagen.2008.03.006
Krauth-Siegel RL and Ludemann H. Reduction of dehydroascorbate by trypanothione. Mol Biochem Parasitol 80:203-8 (1996) PMID:8892297
Dormeyer M et al. Trypanothione-dependent synthesis of deoxyribonucleotides by Trypanosoma brucei ribonucleotide reductase. J Biol Chem 276:10602-6 (2001) doi:10.1074/jbc.M010352200
Schmidt H and Krauth-Siegel RL. Functional and physicochemical characterization of the thioredoxin system in Trypanosoma brucei. J Biol Chem 278:46329-36 (2003) doi:10.1074/jbc.M305338200
Tetaud E and Fairlamb AH. Cloning, expression and reconstitution of the trypanothione-dependent peroxidase system of Crithidia fasciculata. Mol Biochem Parasitol 96:111-23 (1998) PMID:9851611
Castro H et al. Complementary antioxidant defense by cytoplasmic and mitochondrial peroxiredoxins in Leishmania infantum. Free Radic Biol Med 33:1552-62 (2002) doi:10.1016/S0891-5849(02)01089-4
Wilkinson SR et al. Distinct mitochondrial and cytosolic enzymes mediate trypanothione-dependent peroxide metabolism in Trypanosoma cruzi. J Biol Chem 275:8220-5 (2000) doi:10.1074/jbc.275.11.8220
Konig J and Fairlamb AH. A comparative study of type I and type II tryparedoxin peroxidases in Leishmania major. FEBS J 274:5643-58 (2007) doi:10.1111/j.1742-4658.2007.06087.x
Hillebrand H et al. A second class of peroxidases linked to the trypanothione metabolism. J Biol Chem 278:6809-15 (2003) doi:10.1074/jbc.M210392200
Soksawatmaekhin W et al. Excretion and uptake of cadaverine by CadB and its physiological functions in Escherichia coli. Mol Microbiol 51:1401-12 (2004) doi:10.1046/j.1365-2958.2003.03913.x
Pegg AE et al. Specificity of mammalian spermidine synthase and spermine synthase. Biochem J 197:315-20 (1981) PMID:6798961
